Exopolysaccharide biosynthesis - Novosphingobium capsulatum
KEGG pathway ncp00543
Organism: Novosphingobium capsulatum (Prokaryotes > Bacteria > Alphaproteobacteria > Novosphingobium)
The steps and any description are KEGG's general ones. This genome's genes are matched to them by orthology.
Only part of this genome's gene assignments is listed here.
Class: Metabolism > Glycan biosynthesis and metabolism

[Genes]
  epsC (U0041_06605): serine O-acetyltransferase [K00640; EC 2.3.1.30]
  epsC (U0041_09990): serine O-acetyltransferase [K00640; EC 2.3.1.30]
  U0041_08105: sugar transferase [K16566]
